EMBL GEMs Ornithobacterium rhinotracheale DSM 15997: Nucleotide Salvage Pathway
Organism: Ornithobacterium rhinotracheale DSM 15997
89 reactions and 41 genes.
The model file names no subsystems; reactions are grouped by the subsystem or pathway that their identifiers have in BiGG, VMH, KEGG or MetaCyc, so a group may be only a fragment of its pathway.

reaction | equation | compartment | EC | gene rule | PMID
ADK1: Adenylate kinase | AMP + ATP ⇌ 2 ADP | cytosol | 2.7.4.3 | ORNRH_RS01020 [WP_014790056_1] | -
ADK3: Adentylate kinase (GTP) | AMP + GTP ⇌ ADP + GDP | cytosol | 2.7.4.4 | ORNRH_RS01020 [WP_014790056_1] or gmk [WP_014791441_1] | -
ADPRDP: ADPribose diphosphatase | ADPribose + H2O → AMP + 2 H+ + Alpha-D-Ribose 5-phosphate | cytosol | 3.6.1.13 | ORNRH_RS00970 [WP_014790046_1] | -
AP4AS: Ap4A synthetase | 2 ATP + H+ → P1,P4-Bis(5'-adenosyl) tetraphosphate + Diphosphate | cytosol | 2.7.7 | lysS [WP_014790018_1] | -
AP4AH: Ap4A hydrolase | P1,P4-Bis(5'-adenosyl) tetraphosphate + H2O → 2 ADP + 2 H+ | cytosol | 3.6.1.41 | ORNRH_RS06430 [WP_014791074_1] | -
ATPHs: ATP amine hydrolysis (spontaneous) | ATP + H+ + H2O → ITP + Ammonium | cytosol | 3.5.4.18 | none (spontaneous) | -
ADK4: Adentylate kinase (ITP) | AMP + ITP ⇌ ADP + IDP | cytosol | - | ORNRH_RS01020 [WP_014790056_1] | -
NTP10: Nucleoside-triphosphatase (ITP) | H2O + ITP → H+ + IDP + Phosphate | cytosol | 3.6.1.5 | rsgA [WP_014790887_1] | -
NTPP9: Nucleoside triphosphate pyrophosphorylase (itp) | H2O + ITP → H+ + IMP + Diphosphate | cytosol | 3.6.1.8 | rdgB [WP_014789870_1] or mazG [WP_014791209_1] | -
NTD11: 5'-nucleotidase (IMP) | H2O + IMP → Inosine + Phosphate | cytosol | 3.1.3.5 | surE [WP_014791326_1] or WP_052040713.1 | -
PUNP5: Purine-nucleoside phosphorylase (Inosine) | Inosine + Phosphate ⇌ Hypoxanthine + Alpha-D-Ribose 1-phosphate | cytosol | 2.4.2.15 | ORNRH_RS06215 [WP_014791036_1] or ORNRH_RS11040 [WP_014791922_1] | -
HXPRT: Hypoxanthine phosphoribosyltransferase (Hypoxanthine) | Hypoxanthine + 5-Phospho-alpha-D-ribose 1-diphosphate → IMP + Diphosphate | cytosol | 2.4.2.8 | hpt [WP_014790055_1] | -
PUNP6: Purine-nucleoside phosphorylase (Deoxyinosine) | Deoxyinosine + Phosphate ⇌ 2-Deoxy-D-ribose 1-phosphate + Hypoxanthine | cytosol | 2.4.2.4 | ORNRH_RS06215 [WP_014791036_1] or ORNRH_RS11040 [WP_014791922_1] | -
DURIPP: Deoxyuridine phosphorylase | Deoxyuridine + Phosphate ⇌ 2-Deoxy-D-ribose 1-phosphate + Uracil | cytosol | 2.4.2.4 | ORNRH_RS11040 [WP_014791922_1] | -
PUNP2: Purine-nucleoside phosphorylase (Deoxyadenosine) | Deoxyadenosine + Phosphate ⇌ 2-Deoxy-D-ribose 1-phosphate + Adenine | cytosol | 2.4.2.1 | ORNRH_RS06215 [WP_014791036_1] or ORNRH_RS11040 [WP_014791922_1] | -
PUNP4: Purine-nucleoside phosphorylase (Deoxyguanosine) | Deoxyguanosine + Phosphate ⇌ 2-Deoxy-D-ribose 1-phosphate + Guanine | cytosol | 2.4.2.4 | ORNRH_RS06215 [WP_014791036_1] or ORNRH_RS11040 [WP_014791922_1] | -
GUAPRT: Guanine phosphoribosyltransferase | Guanine + 5-Phospho-alpha-D-ribose 1-diphosphate → GMP + Diphosphate | cytosol | 2.4.2.8 | hpt [WP_014790055_1] or ORNRH_RS06900 [WP_014791164_1] | -
GK1: Guanylate kinase (GMP:ATP) | ATP + GMP ⇌ ADP + GDP | cytosol | 2.7.4.8 | gmk [WP_014791441_1] | -
NTD9: 5'-nucleotidase (GMP) | GMP + H2O → Guanosine + Phosphate | cytosol | 3.1.3.5 | ORNRH_RS07195 [WP_014791222_1] or surE [WP_014791326_1] or WP_052040713.1 | -
PUNP3: Purine-nucleoside phosphorylase (Guanosine) | Guanosine + Phosphate ⇌ Guanine + Alpha-D-Ribose 1-phosphate | cytosol | 2.4.2.15 | ORNRH_RS06215 [WP_014791036_1] or ORNRH_RS11040 [WP_014791922_1] | -
PUNP1: Purine-nucleoside phosphorylase (Adenosine) | Adenosine + Phosphate ⇌ Adenine + Alpha-D-Ribose 1-phosphate | cytosol | 2.4.2.1 | ORNRH_RS06215 [WP_014791036_1] or ORNRH_RS11040 [WP_014791922_1] | -
ADPT: Adenine phosphoribosyltransferase | Adenine + 5-Phospho-alpha-D-ribose 1-diphosphate → AMP + Diphosphate | cytosol | 2.4.2.8 | ORNRH_RS06900 [WP_014791164_1] | -
PUNP7: Purine-nucleoside phosphorylase (Xanthosine) | Phosphate + Xanthosine ⇌ Alpha-D-Ribose 1-phosphate + Xanthine | cytosol | 2.4.2.1 | ORNRH_RS06215 [WP_014791036_1] or ORNRH_RS11040 [WP_014791922_1] | -
XAND: Xanthine dehydrogenase | H2O + NAD+ + Xanthine → H+ + NADH + Urate | cytosol | 1.17.1.4 | - | -
UPPRT: Uracil phosphoribosyltransferase | 5-Phospho-alpha-D-ribose 1-diphosphate + Uracil → Diphosphate + UMP | cytosol | 2.4.2.9 | upp [WP_014791816_1] | -
NTD2: 5'-nucleotidase (UMP) | H2O + UMP → Phosphate + Uridine | cytosol | 3.1.3.5 | ORNRH_RS02885 [WP_014790417_1] or ORNRH_RS07195 [WP_014791222_1] or surE [WP_014791326_1] or WP_052040713.1 | -
URIK1: Uridine kinase  ATPUridine | ATP + Uridine → ADP + H+ + UMP | cytosol | 2.7.1.48 | udk [WP_014791581_1] | -
UMPK: UMP kinase | ATP + UMP ⇌ ADP + UDP | cytosol | 2.7.4.4 | pyrH [WP_014790047_1] or cmk [WP_014791963_1] | -
URIK2: Uridine kinase (GTP:Uridine) | GTP + Uridine → GDP + H+ + UMP | cytosol | 2.7.1.48 | udk [WP_014791581_1] | -
CSND: Cytosine deaminase | Cytosine + H+ + H2O → Ammonium + Uracil | cytosol | 3.5.4.1 | ORNRH_RS00995 [WP_014790051_1] or WP_036601029.1 | -
CYTK1: Cytidylate kinase (CMP) | ATP + CMP ⇌ ADP + CDP | cytosol | 2.7.4.25 | cmk [WP_014791963_1] | -
NDPK3: Nucleoside-diphosphate kinase (ATP:CDP) | ATP + CDP ⇌ ADP + CTP | cytosol | 2.7.4.6 | ORNRH_RS10000 [WP_014791722_1] | -
NTP5: Nucleoside-triphosphatase (CTP) | CTP + H2O → CDP + H+ + Phosphate | cytosol | 3.6.1.5 | rsgA [WP_014790887_1] | -
PYK4: Pyruvate kinase(4) | CDP + H+ + Phosphoenolpyruvate → CTP + Pyruvate | cytosol | 2.7.1.40 | pyk [WP_014791017_1] | -
NTPP4: Nucleoside triphosphate pyrophosphorylase (ctp) | CTP + H2O → CMP + H+ + Diphosphate | cytosol | 3.6.1.8 | mazG [WP_014791209_1] or ORNRH_RS08625 [WP_014791467_1] | -
RNTR3: Ribonucleoside triphosphate reductase  CTP | CTP + Reduced thioredoxin → DCTP + H2O + Oxidized thioredoxin | cytosol | 1.17.4.2 | ORNRH_RS03500 [WP_014790526_1] or ORNRH_RS08320 [WP_014791412_1] | -
NDPK7: Nucleoside-diphosphate kinase (ATP:dCDP) | ATP + DCDP ⇌ ADP + DCTP | cytosol | 2.7.4.6 | ORNRH_RS10000 [WP_014791722_1] | -
NTPP3: Nucleoside triphosphate pyrophosphorylase (dctp) | DCTP + H2O → DCMP + H+ + Diphosphate | cytosol | 3.6.1.65 | mazG [WP_014791209_1] or ORNRH_RS08625 [WP_014791467_1] | -
CYTK2: Cytidylate kinase (dCMP) | ATP + DCMP ⇌ ADP + DCDP | cytosol | 2.7.4.25 | cmk [WP_014791963_1] | -
NTD3: 5'-nucleotidase (dCMP) | DCMP + H2O → Deoxycytidine + Phosphate | cytosol | 3.1.3.89 | ORNRH_RS07195 [WP_014791222_1] or surE [WP_014791326_1] | -
DCYTD: Deoxycytidine deaminase | Deoxycytidine + H+ + H2O → Deoxyuridine + Ammonium | cytosol | 3.5.4.5 | cdd [WP_014791596_1] | -
DURIK1: Deoxyuridine kinase (ATP:Deoxyuridine) | ATP + Deoxyuridine → ADP + DUMP + H+ | cytosol | 2.7.1.21 | ORNRH_RS03565 [WP_014790539_1] | -
NTD1: 5'-nucleotidase (dUMP) | DUMP + H2O → Deoxyuridine + Phosphate | cytosol | 3.1.3.89 | ORNRH_RS02885 [WP_014790417_1] or ORNRH_RS07195 [WP_014791222_1] or surE [WP_014791326_1] | -
TMDS: Thymidylate synthase | DUMP + 5,10-Methylenetetrahydrofolate → 7,8-Dihydrofolate + DTMP | cytosol | 2.1.1.45 | ORNRH_RS05635 [WP_014790921_1] or ORNRH_RS10030 [WP_014791728_1] | -
DTMPK: DTMP kinase | ATP + DTMP ⇌ ADP + DTDP | cytosol | 2.7.4.9 | - | -
NDPK4: Nucleoside-diphosphate kinase (ATP:dTDP) | ATP + DTDP ⇌ ADP + DTTP | cytosol | 2.7.4.6 | ORNRH_RS10000 [WP_014791722_1] | -
NTPP7: Nucleoside triphosphate pyrophosphorylase (dttp) | DTTP + H2O → DTMP + H+ + Diphosphate | cytosol | 3.6.1.19 | mazG [WP_014791209_1] | -
NTD5: 5'-nucleotidase (dTMP) | DTMP + H2O → Phosphate + Thymidine | cytosol | 3.1.3.89 | ORNRH_RS02885 [WP_014790417_1] or ORNRH_RS07195 [WP_014791222_1] or surE [WP_014791326_1] | -
TMDK1: Thymidine kinase (ATP:thymidine) | ATP + Thymidine → ADP + DTMP + H+ | cytosol | 2.7.1.21 | ORNRH_RS03565 [WP_014790539_1] | -
URIDK2r: Uridylate kinase (dUMP) | ATP + DUMP ⇌ ADP + DUDP | cytosol | 2.7.4.9 | pyrH [WP_014790047_1] or cmk [WP_014791963_1] | -
NDPK6: Nucleoside-diphosphate kinase (ATP:dUDP) | ATP + DUDP ⇌ ADP + DUTP | cytosol | 2.7.4.6 | ORNRH_RS10000 [WP_014791722_1] | -
DUTPDP: DUTP diphosphatase | DUTP + H2O → DUMP + H+ + Diphosphate | cytosol | 3.6.1.23 | mazG [WP_014791209_1] or dut [WP_014791409_1] | -
RNDR3: Ribonucleoside-diphosphate reductase (CDP) | CDP + Reduced thioredoxin → DCDP + H2O + Oxidized thioredoxin | cytosol | 1.17.4.1 | trxA [WP_014791063_1] or ORNRH_RS06705 [WP_014791127_1] or ORNRH_RS10115 [WP_014791745_1] | -
GTPHs: GTP amine hydrolysis (spontaneous) | GTP + H+ + H2O → Ammonium + XTP | cytosol | - | none (spontaneous) | -
NTPP11: Nucleoside triphosphate pyrophosphorylase (xtp) | H2O + XTP → H+ + Diphosphate + Xanthosine 5'-phosphate | cytosol | 3.6.1.66 | rdgB [WP_014789870_1] | -
NTD10: 5'-nucleotidase (XMP) | H2O + Xanthosine 5'-phosphate → Phosphate + Xanthosine | cytosol | 3.1.3.5 | ORNRH_RS07195 [WP_014791222_1] or surE [WP_014791326_1] or WP_052040713.1 | -
NDPK1: Nucleoside-diphosphate kinase (ATP:GDP) | ATP + GDP ⇌ ADP + GTP | cytosol | 2.7.4.6 | ORNRH_RS10000 [WP_014791722_1] | -
NDPK2: Nucleoside-diphosphate kinase (ATP:UDP) | ATP + UDP ⇌ ADP + UTP | cytosol | 2.7.4.6 | ORNRH_RS10000 [WP_014791722_1] | -
NTPP8: Nucleoside triphosphate pyrophosphorylase (utp) | H2O + UTP → H+ + Diphosphate + UMP | cytosol | 3.6.1.8 | mazG [WP_014791209_1] | -
RNTR4: Ribonucleoside triphosphate reductase  UTP | Reduced thioredoxin + UTP → DUTP + H2O + Oxidized thioredoxin | cytosol | 1.17.4.2 | ORNRH_RS03500 [WP_014790526_1] or ORNRH_RS08320 [WP_014791412_1] | -
NNATr: Nicotinate-nucleotide adenylyltransferase | ATP + H+ + Nicotinate D-ribonucleotide ⇌ Deamino-NAD+ + Diphosphate | cytosol | 2.7.7.18 | nadD [WP_014791481_1] | -
NTD4: 5'-nucleotidase (CMP) | CMP + H2O → Cytidine + Phosphate | cytosol | 3.1.3.91 | ORNRH_RS07195 [WP_014791222_1] or surE [WP_014791326_1] or WP_052040713.1 | -
CYTD: Cytidine deaminase | Cytidine + H+ + H2O → Ammonium + Uridine | cytosol | 3.5.4.5 | cdd [WP_014791596_1] | -
CYTDK1: ATP:cytidine 5'-phosphotransferase | ATP + Cytidine → ADP + CMP + H+ | cytosol | 2.7.1.48 | udk [WP_014791581_1] | -
CYTDK2: Cytidine kinase (GTP) | Cytidine + GTP → CMP + GDP + H+ | cytosol | 2.7.1.48 | udk [WP_014791581_1] | -
NTD7: 5'-nucleotidase (AMP) | AMP + H2O → Adenosine + Phosphate | cytosol | 3.1.3.5 | ORNRH_RS07195 [WP_014791222_1] or surE [WP_014791326_1] or WP_052040713.1 | -
ADNK1: Adenosine kinase | Adenosine + ATP → ADP + AMP + H+ | cytosol | 2.7.1.74 | ORNRH_RS01020 [WP_014790056_1] or ORNRH_RS04530 [WP_014790727_1] or ORNRH_RS09240 [WP_014791587_1] | -
NTP3: Nucleoside-triphosphatase (GTP) | GTP + H2O → GDP + H+ + Phosphate | cytosol | 3.6.5.6 | rsgA [WP_014790887_1] | -
NTPP2: Nucleoside triphosphate pyrophosphorylase (gtp) | GTP + H2O → GMP + H+ + Diphosphate | cytosol | 3.6.1.8 | ORNRH_RS01290 [WP_014790109_1] or mazG [WP_014791209_1] | -
NTPP6: Nucleoside triphosphate pyrophosphorylase (atp) | ATP + H2O → AMP + H+ + Diphosphate | cytosol | 3.6.1.8 | mazG [WP_014791209_1] | -
PYK2: Pyruvate kinase(2) | H+ + Phosphoenolpyruvate + UDP → Pyruvate + UTP | cytosol | 2.7.1.40 | pyk [WP_014791017_1] | -
PYK3: Pyruvate kinase(3) | GDP + H+ + Phosphoenolpyruvate → GTP + Pyruvate | cytosol | 2.7.1.40 | pyk [WP_014791017_1] | -
RNDR1: Ribonucleoside-diphosphate reductase (ADP) | ADP + Reduced thioredoxin → DADP + H2O + Oxidized thioredoxin | cytosol | 1.17.4.1 | trxA [WP_014791063_1] or ORNRH_RS06705 [WP_014791127_1] or ORNRH_RS10115 [WP_014791745_1] | -
DADK: Deoxyadenylate kinase | ATP + DAMP ⇌ ADP + DADP | cytosol | 2.7.4.3 | ORNRH_RS01020 [WP_014790056_1] or ORNRH_RS09155 [WP_014791570_1] | -
NDPK8: Nucleoside-diphosphate kinase (ATP:dADP) | ATP + DADP ⇌ ADP + DATP | cytosol | 2.7.4.6 | ORNRH_RS10000 [WP_014791722_1] | -
DATPHs: DATP amine hydrolysis (spontaneous) | DATP + H+ + H2O → DITP + Ammonium | cytosol | - | none (spontaneous) | -
NTPP10: Nucleoside triphosphate pyrophosphorylase (ditp) | DITP + H2O → DIMP + H+ + Diphosphate | cytosol | 3.6.1.66 | rdgB [WP_014789870_1] or mazG [WP_014791209_1] | -
NTD12: 5'-nucleotidase (dIMP) | DIMP + H2O → Deoxyinosine + Phosphate | cytosol | - | surE [WP_014791326_1] | -
NTPP5: Nucleoside triphosphate pyrophosphorylase (datp) | DATP + H2O → DAMP + H+ + Diphosphate | cytosol | 3.6.1.19 | mazG [WP_014791209_1] | -
NTD6: 5'-nucleotidase (dAMP) | DAMP + H2O → Deoxyadenosine + Phosphate | cytosol | 3.1.3.89 | ORNRH_RS07195 [WP_014791222_1] or surE [WP_014791326_1] | -
RNDR2: Ribonucleoside-diphosphate reductase (GDP) | GDP + Reduced thioredoxin → DGDP + H2O + Oxidized thioredoxin | cytosol | 1.17.4.1 | trxA [WP_014791063_1] or ORNRH_RS06705 [WP_014791127_1] or ORNRH_RS10115 [WP_014791745_1] | -
DGK1: Deoxyguanylate kinase (dGMP:ATP) | ATP + DGMP ⇌ ADP + DGDP | cytosol | 2.7.4.8 | gmk [WP_014791441_1] | -
NDPK5: Nucleoside-diphosphate kinase (ATP:dGDP) | ATP + DGDP ⇌ ADP + DGTP | cytosol | 2.7.4.6 | ORNRH_RS10000 [WP_014791722_1] | -
NTPP1: Nucleoside triphosphate pyrophosphorylase (dgtp) | DGTP + H2O → DGMP + H+ + Diphosphate | cytosol | 3.6.1.19 | ORNRH_RS01290 [WP_014790109_1] or mazG [WP_014791209_1] | -
NTD8: 5'-nucleotidase (dGMP) | DGMP + H2O → Deoxyguanosine + Phosphate | cytosol | 3.1.3.89 | ORNRH_RS07195 [WP_014791222_1] or surE [WP_014791326_1] | -
NTPTP1: Nucleoside triphosphate tripolyhydrolase | DGTP + H2O → Deoxyguanosine + Inorganic triphosphate | cytosol | 3.1.5.1 | dgt [WP_014791591_1] | -
RNDR4: Ribonucleoside-diphosphate reductase (UDP) | Reduced thioredoxin + UDP → DUDP + H2O + Oxidized thioredoxin | cytosol | 1.17.4.1 | trxA [WP_014791063_1] or ORNRH_RS06705 [WP_014791127_1] or ORNRH_RS10115 [WP_014791745_1] | -
RNTR1: Ribonucleoside triphosphate reductase  ATP | ATP + Reduced thioredoxin → DATP + H2O + Oxidized thioredoxin | cytosol | 1.17.4.2 | ORNRH_RS03500 [WP_014790526_1] or ORNRH_RS08320 [WP_014791412_1] | -
RNTR2: Ribonucleoside triphosphate reductase  GTP | GTP + Reduced thioredoxin → DGTP + H2O + Oxidized thioredoxin | cytosol | 1.17.4.2 | ORNRH_RS03500 [WP_014790526_1] or ORNRH_RS08320 [WP_014791412_1] | -